A KEGG organism pathway
Organism: Cutibacterium avidum (Prokaryotes > Bacteria > Actinomycetota > Cutibacterium)
Genes are placed on KEGG's reference pathway by orthology. The organism may not use every step.

[Reactions]
D-Glucose 1-phosphate => dTDP-glucose. dTTP + D-Glucose 1-phosphate <=> Diphosphate + dTDP-glucose (R02328, EC 2.7.7.24). Catalysed by glucose-1-phosphate thymidylyltransferase: PALO_09650, PALO_10865.
dTDP-glucose => dTDP-4-oxo-6-deoxy-D-glucose. dTDP-glucose <=> dTDP-4-oxo-6-deoxy-D-glucose + H2O (R06513, EC 4.2.1.46). Catalysed by dTDP-glucose 4,6-dehydratase: PALO_09660.

[Compounds on the reference map, across all species]
D-Glucose 1-phosphate; dTDP-glucose; dTDP-4-amino-4,6-dideoxy-D-glucose; Acarbose; dTDP-4-oxo-6-deoxy-D-glucose; Validamycin A; 2-epi-5-epi-Valiolone; 2-epi-5-epi-Valiolone 7-phosphate; 5-epi-Valiolone 7-phosphate; 5-epi-Valiolone; 2-Keto-5-epi-valiolone; Valienone; Valienone 7-phosphate; Salbostatin; Cetoniacytone A; Validoxylamine A; alpha-D-Sedoheptulopyranose 7-phosphate; Acarbose 7IV-phosphate; 5-epi-Valiolol 7-phosphate; 1-epi-Valienol 7-phosphate; 1,7-Diphospho-1-epi-valienol; NDP-1-epi-valienol 7-phosphate; dTDP-acarviose-7-phosphate; 1-epi-Valienol 1-phosphate; NDP-1-epi-valienol; Salbostatin 6'-phosphate; Validamine 7-phosphate; Validone 7-phosphate; Validoxylamine A 7'-phosphate; 2-Amino-5-epi-valiolone; 2-Aminovalienone; Cetoniacytone B; Validamycin B; Valienol 1-phosphate; GDP-valienol; Valienol 7-phosphate

This pathway is Acarbose and validamycin biosynthesis - Cutibacterium avidum.
KEGG pathway pra00525
Class: Metabolism > Biosynthesis of other secondary metabolites

[Related pathways]
Pentose phosphate pathway; Amino sugar and nucleotide sugar metabolism
